One subsystem of EMBL GEMs Thalassobacter stenotrophicus CECT 5294, a genome-scale metabolic model of Thalassobacter stenotrophicus CECT 5294: 5 reactions and 4 genes.
The model file names no subsystems; reactions are grouped by the subsystem or pathway that their identifiers have in BiGG, VMH, KEGG or MetaCyc, so a group may be only a fragment of its pathway.

reaction | equation | compartment | EC | gene rule | PMID
Methylglyoxal synthase | Dihydroxyacetone phosphate => Methylglyoxal + Phosphate | cytosol | 4.2.3.3 | none (spontaneous) | -
Aldose reductase (methylglyoxal) | H+ + Methylglyoxal + NADPH => Acetol + NADP+ | cytosol | 1.1.1.- | WP_058123812.1 | -
L-Lactaldehyde:NADP+ 1-oxidoreductase | H+ + Methylglyoxal + NADPH => L-Lactaldehyde + NADP+ | cytosol | 1.2.1.49 | WP_058122539.1 | -
Lactoylglutathione lyase | Reduced glutathione + Methylglyoxal => (R)-S-Lactoylglutathione | cytosol | 4.4.1.5 | WP_038008124.1 | -
Hydroxyacylglutathione hydrolase | H2O + (R)-S-Lactoylglutathione => Reduced glutathione + H+ + D-Lactate | cytosol | 3.1.2.6 | WP_058124527.1 | -

Subsystem: Methylglyoxal Metabolism